phaeogem Fistulifera solaris: phytate degradation I
Organism: Fistulifera solaris
4 reactions and 12 genes.

1. RXN-7250
   D-myo-inositol (1,2,3) trisphosphate + H2O -> D-myo-inositol (1,2) bisphosphate + phosphate  (cytosol)
   Genes: FisN_5Lh438 and FisN_5Hh438

2. RXN-7246
   D-myo-inositol (1,2) bisphosphate + H2O -> 1D-myo-inositol 2-monophosphate + phosphate  (cytosol)
   Genes: FisN_5Lh438 and FisN_5Hh438

3. myo-inositol-1(or 4)-monophosphatase
   1D-myo-inositol 2-monophosphate + H2O -> myo-inositol + phosphate  (cytosol)
   Genes: (FisN_3Lh350 and FisN_3Lh351 and FisN_3Hh351 and FisN_3Hh350) or (FisN_12Hh239 and FisN_12Lh239) or (FisN_2Lh468 and FisN_2Hh468) or (FisN_4Hh085) or (FisN_4Lh085)

4. myo-inositol-1(or 4)-monophosphatase
   1D-myo-inositol 1-monophosphate + H2O -> myo-inositol + phosphate  (cytosol)
   Genes: (FisN_12Hh239 and FisN_12Lh239) or (FisN_3Lh350 and FisN_3Lh351 and FisN_3Hh351 and FisN_3Hh350) or (FisN_2Lh468 and FisN_2Hh468) or (FisN_4Hh085) or (FisN_4Lh085)

Genes: FisN_5Lh438, FisN_5Hh438, FisN_3Lh350, FisN_3Lh351, FisN_3Hh351, FisN_3Hh350, FisN_12Hh239, FisN_12Lh239, FisN_2Lh468, FisN_2Hh468, FisN_4Hh085, FisN_4Lh085